Pyruvate metabolism in Acholeplasma laidlawii PG 8A
Subsystem of EMBL GEMs Acholeplasma laidlawii PG 8A, a genome-scale metabolic model of Acholeplasma laidlawii PG 8A. It holds 6 reactions and 4 genes.
The model file names no subsystems; reactions are grouped by the subsystem or pathway that their identifiers have in BiGG, VMH, KEGG or MetaCyc, so a group may be only a fragment of its pathway.

1. Acetaldehyde dehydrogenase (acetylating), EC 1.2.1.10
   Acetaldehyde + CoA + NAD+ <-> Acetyl-CoA + H+ + NADH  (cytosol)
   Genes: WP_012242134.1

2. Phosphotransacetylase, EC 2.3.1.8
   Acetyl-CoA + Phosphate <-> Acetyl phosphate + CoA  (cytosol)

3. Acetate kinase, EC 2.7.2.15
   Acetate + ATP <-> Acetyl phosphate + ADP  (cytosol)
   Genes: WP_012242445.1

4. D-Lactaldehyde NAD+ oxidoreductase (glutathione-formylating)
   Reduced glutathione + D-Lactaldehyde + NAD+ <-> H+ + (R)-S-Lactoylglutathione + NADH  (cytosol)

5. D-lactate dehydrogenase, EC 1.1.1.28
   D-Lactate + NAD+ <-> H+ + NADH + Pyruvate  (cytosol)

6. Pyruvate formate lyase, EC 2.3.1.54
   CoA + Pyruvate -> Acetyl-CoA + Formate  (cytosol)
   Genes: WP_012242002.1 or (WP_012242002.1 and WP_012242003.1)